Vesicle trafficking > endocytic trafficking > ESCRT-mediated sorting
Calamus simplicifolius, MapMan bin assignment (PLAZA 5.0)

Identifier: 22.4.1
Parent bin: Vesicle trafficking > endocytic trafficking
Child terms with annotated genes: Vesicle trafficking > endocytic trafficking > ESCRT-mediated sorting > ESCRT-I complex (7); Vesicle trafficking > endocytic trafficking > ESCRT-mediated sorting > ESCRT-II complex (7); Vesicle trafficking > endocytic trafficking > ESCRT-mediated sorting > ESCRT-III complex (26); Vesicle trafficking > endocytic trafficking > ESCRT-mediated sorting > VPS4-VTA1 ESCRT-disassembly complex (4); Vesicle trafficking > endocytic trafficking > ESCRT-mediated sorting > ESCRT-regulatory factor (ISTL) (10)

Vesicle trafficking > endocytic trafficking > ESCRT-mediated sorting > ESCRT-I complex (7):
CALSI_Maker00016696, CALSI_Maker00015618, CALSI_Maker00037365, CALSI_Maker00002332, CALSI_Maker00031879, CALSI_Maker00011001, CALSI_Maker00029872

Vesicle trafficking > endocytic trafficking > ESCRT-mediated sorting > ESCRT-II complex (7):
CALSI_Maker00000803, CALSI_Maker00002081, CALSI_Maker00013790, CALSI_Maker00023536, CALSI_Maker00035310, CALSI_Maker00036169, CALSI_Maker00040981

Vesicle trafficking > endocytic trafficking > ESCRT-mediated sorting > ESCRT-III complex (26):
CALSI_Maker00042742, CALSI_Maker00044832, CALSI_Maker00005838, CALSI_Maker00004434, CALSI_Maker00049741, CALSI_Maker00042341, CALSI_Maker00025328, CALSI_Maker00001983, CALSI_Maker00014256, CALSI_Maker00039081, CALSI_Maker00003553, CALSI_Maker00024812, CALSI_Maker00026912, CALSI_Maker00035021, CALSI_Maker00041588, CALSI_Maker00024701, CALSI_Maker00026909, CALSI_Maker00035261, CALSI_Maker00024863, CALSI_Maker00028495, CALSI_Maker00039002, CALSI_Maker00039937, CALSI_Maker00014635, CALSI_Maker00034065, CALSI_Maker00006140,
CALSI_Maker00029700

Vesicle trafficking > endocytic trafficking > ESCRT-mediated sorting > VPS4-VTA1 ESCRT-disassembly complex (4):
CALSI_Maker00044814, CALSI_Maker00047853, CALSI_Maker00027475, CALSI_Maker00013150

Vesicle trafficking > endocytic trafficking > ESCRT-mediated sorting > ESCRT-regulatory factor (ISTL) (10):
CALSI_Maker00046728, CALSI_Maker00043446, CALSI_Maker00013453, CALSI_Maker00030541, CALSI_Maker00013452, CALSI_Maker00029222, CALSI_Maker00000187, CALSI_Maker00005922, CALSI_Maker00006396, CALSI_Maker00046109
